Lysine degradation - Paracoccus aminophilus
KEGG pathway pami00310
Organism: Paracoccus aminophilus (Prokaryotes > Bacteria > Alphaproteobacteria > Paracoccus)
Genes are placed on KEGG's reference pathway by orthology. The organism may not use every step.
Class: Metabolism > Amino acid metabolism

[Lysine degradation, bacteria, L-lysine => glutarate => succinate/acetyl-CoA (module M00957, partly present)]
(1) L-Lysine => 5-Aminopentanamide. L-Lysine + Oxygen <=> 5-Aminopentanamide + CO2 + H2O (R00449, EC 1.13.12.2). Catalysed by lysine 2-monooxygenase: JCM7686_2738.
(2) 5-Aminopentanamide => 5-Aminopentanoate. Reaction R02273. No gene is listed for this step.
(3) 5-Aminopentanoate <=> 5-Oxopentanoate. 5-Aminopentanoate + 2-Oxoglutarate <=> 5-Oxopentanoate + L-Glutamate (R02274, EC 2.6.1.48). Catalysed by 4-aminobutyrate aminotransferase / (S)-3-amino-2-methylpropionate transaminase / 5-aminovalerate transaminase: JCM7686_3367.
(4) 5-Oxopentanoate <=> Glutarate. 5-Oxopentanoate + NAD+ + H2O <=> Glutarate + NADH + H+ (R02401, EC 1.2.1.20). Catalysed by succinate-semialdehyde dehydrogenase / glutarate-semialdehyde dehydrogenase: JCM7686_0986, JCM7686_1400, JCM7686_0425, JCM7686_pAMI4p147.
(5) Glutarate + 2-Oxoglutarate => (S)-2-Hydroxyglutarate + Succinate. Reaction R12216. No gene is listed for this step.
(6) (S)-2-Hydroxyglutarate => 2-Oxoglutarate. Reaction R12217. No gene is listed for this step.
(7) From the product of step 4: Glutarate => Glutaryl-CoA. Glutarate + Succinyl-CoA <=> Glutaryl-CoA + Succinate (R13035, EC 2.8.3.-). Catalysed by glutaryl-CoA transferase: JCM7686_3070.
(8) Glutaryl-CoA => Crotonoyl-CoA. Glutaryl-CoA + Electron-transferring flavoprotein <=> Crotonoyl-CoA + Reduced electron-transferring flavoprotein + CO2 (R02488, EC 1.3.8.6). Catalysed by glutaryl-CoA dehydrogenase: JCM7686_2705.
(9) Crotonoyl-CoA => (S)-3-Hydroxybutanoyl-CoA. (S)-3-Hydroxybutanoyl-CoA <=> Crotonoyl-CoA + H2O (R03026, EC 4.2.1.17). Catalysed by 3-hydroxyacyl-CoA dehydrogenase / enoyl-CoA hydratase / 3-hydroxybutyryl-CoA epimerase: JCM7686_0626.
(10) (S)-3-Hydroxybutanoyl-CoA <=> Acetoacetyl-CoA. (S)-3-Hydroxybutanoyl-CoA + NAD+ <=> Acetoacetyl-CoA + NADH + H+ (R01975, EC 1.1.1.35). Catalysed by 3-hydroxyacyl-CoA dehydrogenase / enoyl-CoA hydratase / 3-hydroxybutyryl-CoA epimerase: JCM7686_0626.
(11) Acetoacetyl-CoA => Acetyl-CoA. 2 Acetyl-CoA <=> CoA + Acetoacetyl-CoA (R00238, EC 2.3.1.9). Catalysed by acetyl-CoA C-acetyltransferase: JCM7686_0627, JCM7686_0515, JCM7686_0317, JCM7686_pAMI5p171.

[Further reactions]
Delta1-Piperideine-2-carboxylate => L-Pipecolate. L-Pipecolate + NADP+ <=> Delta1-Piperideine-2-carboxylate + NADPH + H+ (R02203, EC 1.5.1.21). Catalysed by delta1-piperideine-2-carboxylate reductase: JCM7686_pAMI5p173, JCM7686_1699.
[Dihydrolipoyllysine-residue succinyltransferase] S-glutaryldihydrolipoyllysine => Glutaryl-CoA. Glutaryl-CoA + Enzyme N6-(dihydrolipoyl)lysine <=> CoA + [Dihydrolipoyllysine-residue succinyltransferase] S-glutaryldihydrolipoyllysine (R02571, EC 2.3.1.61). Catalysed by 2-oxoglutarate dehydrogenase E2 component (dihydrolipoamide succinyltransferase): JCM7686_2583.
Enzyme N6-(dihydrolipoyl)lysine => Enzyme N6-(lipoyl)lysine. Enzyme N6-(dihydrolipoyl)lysine + NAD+ <=> Enzyme N6-(lipoyl)lysine + NADH + H+ (R07618, EC 1.8.1.4). Catalysed by dihydrolipoyl dehydrogenase: JCM7686_2588, JCM7686_3331, JCM7686_2526.
L-Lysine <=> (3S)-3,6-Diaminohexanoate (R00461, EC 5.4.3.2). Catalysed by lysine 2,3-aminomutase: JCM7686_0144.
D-Lysine <=> 6-Amino-2-oxohexanoate. D-Lysine + 2-Oxo acid <=> 6-Amino-2-oxohexanoate + D-Amino acid (R02851, EC 2.6.1.21). Catalysed by D-alanine transaminase: JCM7686_1436, JCM7686_3170, JCM7686_pAMI5p211.
4-Trimethylammoniobutanal => 4-Trimethylammoniobutanoate. 4-Trimethylammoniobutanal + NAD+ + H2O <=> 4-Trimethylammoniobutanoate + NADH + H+ (R03283, EC 1.2.1.3). Catalysed by aldehyde dehydrogenase (NAD+): JCM7686_1806, JCM7686_1762, JCM7686_1061, JCM7686_3330, JCM7686_3319, JCM7686_pAMI1p045, JCM7686_pAMI6p027.
